Organism: Parendozoicomonas haliclonae. Proteins placed by automatic annotation (unreviewed entries).

Member: chorismate lyase (EC 4.1.3.40). Genes: ubiC (EHSB41UT_04107, A0A1X7AQ92)
  chorismate = 4-hydroxybenzoate + pyruvate [RHEA:16505]
Member: 4-hydroxybenzoate polyprenyltransferase (EC 2.5.1.39). Genes: ubiA (EHSB41UT_04108, A0A1X7APR9)
  all-trans-octaprenyl diphosphate + 4-hydroxybenzoate = 4-hydroxy-3-(all-trans-octaprenyl)benzoate + diphosphate [RHEA:27782]
Member: 2-methoxy-6-polyprenyl-1,4-benzoquinol methylase (EC 2.1.1.201); demethylmenaquinone methyltransferase (EC 2.1.1.163). Genes: ubiE (EHSB41UT_00561, A0A1X7AHE1)
  a 2-methoxy-6-(all-trans-polyprenyl)benzene-1,4-diol + S-adenosyl-L-methionine = a 5-methoxy-2-methyl-3-(all-trans-polyprenyl)benzene-1,4-diol + S-adenosyl-L-homocysteine + H(+) [RHEA:28286]
  a 2-demethylmenaquinol + S-adenosyl-L-methionine = a menaquinol + S-adenosyl-L-homocysteine + H(+) [RHEA:42640]
Member: 4-hydroxy-3-polyprenylbenzoate decarboxylase (EC 4.1.1.98). Genes: ubiD (EHSB41UT_02807, A0A1X7AL88)
  a 4-hydroxy-3-(all-trans-polyprenyl)benzoate + H(+) = a 2-(all-trans-polyprenyl)phenol + CO2 [RHEA:41680]
Member: 3-demethylubiquinol 3-O-methyltransferase (EC 2.1.1.64); 2-polyprenyl-6-hydroxyphenol methylase (EC 2.1.1.222). Genes: ubiG_1 (EHSB41UT_01282, A0A1X7AJG8)
  a 3-demethylubiquinol + S-adenosyl-L-methionine = a ubiquinol + S-adenosyl-L-homocysteine + H(+) [RHEA:44380]
  a 3-(all-trans-polyprenyl)benzene-1,2-diol + S-adenosyl-L-methionine = a 2-methoxy-6-(all-trans-polyprenyl)phenol + S-adenosyl-L-homocysteine + H(+) [RHEA:31411]
Other members. Genes: ubiJ (EHSB41UT_00562, A0A1X7AFF4), ubiB_1 (EHSB41UT_00563, A0A1X7AFH2), ubiI (EHSB41UT_00944, A0A1X7AFZ4), ubiH (EHSB41UT_00945, A0A1X7AIH7), ubiF (EHSB41UT_02254, A0A1X7AJN4), ubiK (EHSB41UT_02701, A0A1X7ALH9), yhbU_1 (EHSB41UT_03260, A0A1X7AME6), ubiT (EHSB41UT_03257, A0A1X7AMZ7), ubiV (EHSB41UT_03259, A0A1X7AN17)

Pathway: ubiquinone biosynthesis (cofactor biosynthesis) in Parendozoicomonas haliclonae.
